Regulon: Aradu.RVF1V targets
Species: Arachis duranensis
Database: PlantRegMap
Method: promoter scan with the factor's binding motif, no further support

Genes with the motif in their promoter (360):
Aradu.BP4YL, Aradu.B46IG, Aradu.X995W, Aradu.13S52, Aradu.CT2LH, Aradu.TP255, Aradu.68KK7, Aradu.YK9C7, Aradu.VQS6V, Aradu.JYY5E, Aradu.XD9PZ, Aradu.ZR9ZC, Aradu.B5TUV, Aradu.UJ97I, Aradu.4L0F2, Aradu.0M36Q, Aradu.HG7N5, Aradu.FRD61, Aradu.Q86QI, Aradu.K9162, Aradu.DR9RU, Aradu.CJA4E, Aradu.9Z3FS, Aradu.YC3N7, Aradu.Y5GD6,
Aradu.B7GNG, Aradu.V0C1K, Aradu.AQ061, Aradu.A7LBJ, Aradu.DH9GD, Aradu.L1IEC, Aradu.KR6YX, Aradu.QT9FH, Aradu.WH8HR, Aradu.X1IG8, Aradu.F36DY, Aradu.K70TE, Aradu.W9V3C, Aradu.0QN5D, Aradu.P49PE, Aradu.BHB13, Aradu.6851U, Aradu.N89Q4, Aradu.K63NX, Aradu.N7KBZ, Aradu.GM0I2, Aradu.RG8LQ, Aradu.GV115, Aradu.H4T6A, Aradu.AV3ET,
Aradu.4Q01N, Aradu.3IM1W, Aradu.H9FC2, Aradu.D1S8V, Aradu.9AZ4F, Aradu.31UBA, Aradu.K2KWG, Aradu.Z2UCJ, Aradu.710K4, Aradu.D588D, Aradu.Z1026, Aradu.QV4X1, Aradu.MU8MR, Aradu.X5CSZ, Aradu.5GH6D, Aradu.Q7961, Aradu.Q4Y5D, Aradu.7554T, Aradu.A2NGY, Aradu.1L0UP, Aradu.5G65R, Aradu.F7E59, Aradu.G1DZV, Aradu.5S3CI, Aradu.UK9HM,
Aradu.4J2R7, Aradu.R7QS7, Aradu.B8JPS, Aradu.P9LMQ, Aradu.FA88A, Aradu.46DPL, Aradu.N84AR, Aradu.D0J64, Aradu.73FR9, Aradu.DN45L, Aradu.YXH0F, Aradu.JML4I, Aradu.4MI1I, Aradu.L5WLB, Aradu.U4U82, Aradu.U6B3Q, Aradu.4Z7N1, Aradu.KA3HG, Aradu.GA7JT, Aradu.RB1B4, Aradu.E4PRW, Aradu.RYN4L, Aradu.9Z1LJ, Aradu.5C75F, Aradu.W0P9E,
Aradu.U908I, Aradu.7R2WH, Aradu.LMA8E, Aradu.55EQH, Aradu.944BF, Aradu.VAJ1Y, Aradu.A8QIM, Aradu.3II7H, Aradu.W1RJK, Aradu.XJR8J, Aradu.75P9Y, Aradu.YQ9IH, Aradu.9NP68, Aradu.XFR5L, Aradu.T5EDJ, Aradu.LP0UW, Aradu.L4KP0, Aradu.A0CL7, Aradu.TF3BS, Aradu.UTD1K, Aradu.LHZ1K, Aradu.770Q1, Aradu.728HQ, Aradu.N6UYX, Aradu.78ZXW,
Aradu.0F7L0, Aradu.E1SCH, Aradu.M8I4Q, Aradu.33TZ2, Aradu.CZ2HT, Aradu.DK5WH, Aradu.YRR0S, Aradu.9G9GJ, Aradu.Y5FNE, Aradu.XDC7C, Aradu.0LF9F, Aradu.Y4TKY, Aradu.73S33, Aradu.LME5U, Aradu.C61GI, Aradu.BS6FB, Aradu.039HC, Aradu.N93EJ, Aradu.AEX62, Aradu.04W2L, Aradu.03ENG, Aradu.IJ03H, Aradu.28PH8, Aradu.PAD3K, Aradu.QT618,
Aradu.KK4LS, Aradu.55JXA, Aradu.Z5EKS, Aradu.4QM78, Aradu.UW0WF, Aradu.WAV5L, Aradu.QEI5A, Aradu.B2K9J, Aradu.I7Y6M, Aradu.KG1V7, Aradu.B29D3, Aradu.W3DJ8, Aradu.G455P, Aradu.2X8FS, Aradu.D2J87, Aradu.J7JL3, Aradu.D8TEB, Aradu.49AVJ, Aradu.B1I4A, Aradu.09SBV, Aradu.9435V, Aradu.F1XZH, Aradu.VD9AP, Aradu.1UK1U, Aradu.U7LD7,
Aradu.TG7J0, Aradu.PD4CT, Aradu.4EQ9A, Aradu.GEY4G, Aradu.UH80N, Aradu.8F90P, Aradu.VV8AK, Aradu.9XN0V, Aradu.0SD59, Aradu.QRA31, Aradu.LG8KB, Aradu.PXA74, Aradu.1P8LP, Aradu.07ZWB, Aradu.YQ061, Aradu.VV0JI, Aradu.C6I2X, Aradu.ZW5JF, Aradu.ZC5ID, Aradu.5H5EP, Aradu.HAW8C, Aradu.0K5JL, Aradu.LW0UZ, Aradu.4B7DJ, Aradu.AS232,
Aradu.8N3KD, Aradu.Z1XUD, Aradu.AF0JE, Aradu.L7JC3, Aradu.4K089, Aradu.FRY2U, Aradu.IR41I, Aradu.E40QQ, Aradu.9B8CC, Aradu.14CGX, Aradu.VL8YD, Aradu.B0BG6, Aradu.KAA61, Aradu.K6M3V, Aradu.XWX07, Aradu.BXX9H, Aradu.L3NMB, Aradu.R7LNQ, Aradu.31K76, Aradu.Q44GX, Aradu.M2NRW, Aradu.ZA95C, Aradu.8U2UA, Aradu.E0ZNU, Aradu.R4H3N,
Aradu.12EER, Aradu.1GY3R, Aradu.01UKP, Aradu.1Y9N0, Aradu.SCE2E, Aradu.W5VSR, Aradu.N3V6K, Aradu.PP1IT, Aradu.L5QDE, Aradu.RJ2CI, Aradu.2B9FT, Aradu.GXE0Z, Aradu.FSY43, Aradu.Z2BTR, Aradu.A21MP, Aradu.8E3JX, Aradu.3NZ1R, Aradu.852VD, Aradu.47T2G, Aradu.KG1H9, Aradu.5ZU1X, Aradu.NY77B, Aradu.V5SB4, Aradu.7R958, Aradu.ZT2TE,
Aradu.ZP9DF, Aradu.3838F, Aradu.WJG4Z, Aradu.VT0DP, Aradu.S43CD, Aradu.F4VRK, Aradu.R5JJ9, Aradu.L322U, Aradu.BI5JF, Aradu.LA1WX, Aradu.TI16A, Aradu.FU7NG, Aradu.FB7VW, Aradu.3C9Y1, Aradu.XQ3RE, Aradu.X9KA6, Aradu.8KC7P, Aradu.BP6V6, Aradu.HKM2T, Aradu.ZF9CA, Aradu.YP4BX, Aradu.Y5HX4, Aradu.I83P6, Aradu.F2CY5, Aradu.T52CY,
Aradu.8E80A, Aradu.01KG4, Aradu.TN2VA, Aradu.H6S5R, Aradu.891PA, Aradu.XU97Z, Aradu.JP8AE, Aradu.V8B24, Aradu.U3EK7, Aradu.05JBL, Aradu.RLN4Q, Aradu.5Z6J8, Aradu.L88EX, Aradu.142WQ, Aradu.66L0Y, Aradu.M0IJ4, Aradu.9Z71X, Aradu.ZHK2E, Aradu.BE9S0, Aradu.73KGG, Aradu.3S1CN, Aradu.HT50M, Aradu.94UYW, Aradu.BE7PX, Aradu.SU69Q,
Aradu.A3TK2, Aradu.VX1FR, Aradu.5Z6DY, Aradu.V2KKS, Aradu.WR65A, Aradu.JUW7B, Aradu.RX7JI, Aradu.C014Z, Aradu.N022Y, Aradu.ZJI4T, Aradu.E5Q6R, Aradu.755IM, Aradu.P6666, Aradu.RKV4F, Aradu.1LI5S, Aradu.FW60Z, Aradu.DD1PY, Aradu.M3E8Y, Aradu.XJ3JE, Aradu.9R41N, Aradu.N2M0E, Aradu.EG26U, Aradu.8HA96, Aradu.6F8B8, Aradu.RIH0Y,
Aradu.IH9CV, Aradu.LY5VN, Aradu.RLX6T, Aradu.09PNJ, Aradu.RN6JQ, Aradu.PX22W, Aradu.XH7AQ, Aradu.6537B, Aradu.6E1QF, Aradu.J6ZTL, Aradu.P5YBM, Aradu.3XT84, Aradu.40EPU, Aradu.7SQ7P, Aradu.3Z3WB, Aradu.UEM9N, Aradu.RH8BS, Aradu.RGH0Y, Aradu.TR8LI, Aradu.MY047, Aradu.65GB6, Aradu.6PV3Q, Aradu.WX32R, Aradu.26WCF, Aradu.M2CKG,
Aradu.A75ZA, Aradu.5358D, Aradu.Y23WY, Aradu.4GR15, Aradu.EQY7L, Aradu.KWP7G, Aradu.MIN9E, Aradu.Q3RYP, Aradu.DAB9P, Aradu.UU2H2
